One subsystem of AGORA2 Proteus vulgaris NCTC13145, a genome-scale metabolic model of Proteus vulgaris NCTC13145, version 2.01: 5 reactions and 8 genes.
Reactions are grouped by the subsystem they have in other AGORA2 strains.

1. 8-amino-7-oxononanoate synthase, EC 2.3.1.47
   L-alanine + H+ + Pimeloyl-CoA <-> 8-Amino-7-oxononanoate + CO2 + CoA  (cytoplasm)
   Genes: Proteus_vulgaris_NCTC13145__.RAST.CDS.458

2. adenosylmethionine-8-amino-7-oxononanoate transaminase, EC 2.6.1.62
   8-Amino-7-oxononanoate + S-Adenosyl-L-methionine <-> S-Adenosyl-4-methylthio-2-oxobutanoate + 7,8-Diaminononanoate  (cytoplasm)
   Genes: Proteus_vulgaris_NCTC13145__.RAST.CDS.460

3. dethiobiotin synthase, EC 6.3.3.3
   ATP + CO2 + 7,8-Diaminononanoate -> ADP + Dethiobiotin + 3 H+ + phosphate  (cytoplasm)
   Genes: Proteus_vulgaris_NCTC13145__.RAST.CDS.3849 or Proteus_vulgaris_NCTC13145__.RAST.CDS.456

4. Biotin synthase, EC 2.8.1.6
   S-Adenosyl-L-methionine + Dethiobiotin + Sulfur -> Biotin + 5-Deoxyadenosine + H+ + L-methionine  (cytoplasm)
   Genes: Proteus_vulgaris_NCTC13145__.RAST.CDS.459

5. biotin-carboxyl-carrier-protein:carbon-dioxide ligase (ADP-forming)
   Holocarboxylase (biotin covalent bound to Lys residue of apoC) + ATP + Bicarbonate -> ADP + Carboxybiotin-carboxyl-carrier protein + H+ + phosphate  (cytoplasm)
   Genes: Proteus_vulgaris_NCTC13145__.RAST.CDS.1881 and Proteus_vulgaris_NCTC13145__.RAST.CDS.2322 and unknown gene and Proteus_vulgaris_NCTC13145__.RAST.CDS.2321

Subsystem: Biotin metabolism